L-serine biosynthesis in Heyndrickxia ginsengihumi

Class: Amino-acid biosynthesis. Proteins placed by automatic annotation (unreviewed entries).

Sub-pathway: L-serine from 3-phospho-D-glycerate
Step 1 of 3: phosphoglycerate dehydrogenase (EC 1.1.1.95); 2-oxoglutarate reductase (EC 1.1.1.399). Genes: G4D61_09720 (A0A6M0P692), G4D61_09380 (A0A6M0P8D1)
  (2R)-3-phosphoglycerate + NAD(+) = 3-phosphooxypyruvate + NADH + H(+) [RHEA:12641]
  (R)-2-hydroxyglutarate + NAD(+) = 2-oxoglutarate + NADH + H(+) [RHEA:49612]
